# ABC transporters - Psychromonas ingrahamii
KEGG pathway pin02010
Organism: Psychromonas ingrahamii (Prokaryotes > Bacteria > other Gammaproteobacteria > Psychromonas)
Projected from a reference pathway through KEGG orthologs, so not all of it need apply to this organism.
Class: Environmental Information Processing > Membrane transport

The ATP-binding cassette (ABC) transporters form one of the largest known protein families, and are widespread in bacteria, archaea, and eukaryotes. They couple ATP hydrolysis to active transport of a wide variety of substrates such as ions, sugars, lipids, sterols, peptides, proteins, and drugs. The structure of a prokaryotic ABC transporter usually consists of three components; typically two integral membrane proteins each having six transmembrane segments, two peripheral proteins that bind and hydrolyze ATP, and a periplasmic (or lipoprotein) substrate-binding protein. Many of the genes for the three components form operons as in fact observed in many bacterial and archaeal genomes. On the other hand, in a typical eukaryotic ABC transporter, the membrane spanning protein and the ATP-binding protein are fused, forming a multi-domain protein with the membrane-spanning domain (MSD) and the nucleotide-binding domain (NBD).

Interactions and regulation (reference wiring, genes placed by orthology)
Key: -> activation, -| inhibition, => induced expression, =| repressed expression, --- binding, -+- dissociation, ..> indirect effect, -/- lost interaction, ... state change.
Orthophosphate is linked to the complex of Ping_2406 [pstB]/Ping_2591 [pstB] + pstA/Ping_2407 [pstA] + pstC/Ping_2408 [pstC] + Ping_2409 [pstS]/Ping_2587 [pstS]/Ping_2588 [pstS] (relation type not given)
Orthophosphoric monoester is linked to the complex of Ping_1769 [phnC]/Ping_3694 [phnC] + Ping_1768 [phnE]/Ping_3693 [phnE] + Ping_1770 [phnD]/Ping_3695 [phnD] (relation type not given)
Lipopolysaccharide is linked to the complex of Ping_3460 [wzt] + Ping_3461 [wzm] (relation type not given)
Taurine is linked to the complex of Ping_0048 [tauB] + Ping_0049 [tauC] + Ping_0047 [tauA] (relation type not given)
4-Amino-5-hydroxymethyl-2-methylpyrimidine/N-Formyl-4-amino-5-aminomethyl-2-methylpyrimidine is linked to the complex of Ping_2377 [thiZ] + Ping_2376 [thiX] + Ping_2375 [thiY] (relation type not given)
L-Arginine is linked to Ping_0296 [artI] (relation type not given)
Spermidine/Putrescine is linked to Ping_1238 [potD] (relation type not given)
Thiamine is linked to the complex of Ping_0387 [thiQ] + Ping_0386 [thiP] + Ping_0385 [thiB] (relation type not given)
Fe3+ is linked to the complex of Ping_2745 [afuC]/Ping_3005 [afuC] + Ping_2744 [afuB]/Ping_3006 [afuB] + Ping_2746 [afuA]/Ping_3007 [afuA] (relation type not given)
Molybdate is linked to the complex of modF + Ping_2164 [modC] + Ping_2165 [modB] + Ping_2166 [modA] (relation type not given)
L-Amino acid is linked to the complex of Ping_2821 [aapP]/Ping_2825 [aapP] + Ping_2820 [aapM]/Ping_2824 [aapM] + Ping_2819 [aapQ]/Ping_2823 [aapQ] + Ping_2818 [aapJ]/Ping_2822 [aapJ] (relation type not given)
Lipoprotein is linked to the complex of Ping_2202 [lolD] + Ping_2201 [lolC_E_F]/Ping_2203 [lolC_E_F] (relation type not given)
L-Arginine/L-Ornithine is linked to the complex of Ping_2834 [aotP] + Ping_2832 [aotQ] + Ping_2831 [aotM] + Ping_2833 [aotJ] (relation type not given)
S-Methyl-L-cysteine is linked to the complex of Ping_1918 [yxeO] + Ping_1919 [yxeN] + Ping_1920 [yxeM] (relation type not given)
Lipopolysaccharide is linked to the complex of Ping_2891 [lptB] + Ping_0397 [lptG] + Ping_0396 [lptF] (relation type not given)
Heme is linked to the complex of Ping_3024 [ccmA] + Ping_3023 [ccmB] + Ping_3022 [ccmC] (relation type not given)
Maltose/Maltodextrin is linked to Ping_2011 [malK]/Ping_2512 [malK]/Ping_1959 [msmX] (relation type not given)
Betaine/Choline/L-Proline is linked to the complex of Ping_0616 [proV]/Ping_2075 [proV]/Ping_3426 [proV] + Ping_0615 [proW]/Ping_2074 [proW]/Ping_3425 [proW] + Ping_0614 [proX]/Ping_2073 [proX]/Ping_3427 [proX] (relation type not given)
Galactose oligosaccharide/Cyclomaltodextrin/Maltodextrin is linked to Ping_2011 [malK]/Ping_2512 [malK]/Ping_1959 [msmX] (relation type not given)
Hydroxyproline is linked to the complex of Ping_1517 [lhpP] + Ping_1516 [lhpM] + Ping_1514 [lhpO] + Ping_1515 [lhpN] (relation type not given)
Melibiose/Raffinose/Isomaltotriose is linked to Ping_1959 [msmX] (relation type not given)
Mannitol/D-Sorbitol is linked to Ping_2011 [malK]/Ping_2512 [malK]/Ping_1959 [msmX] (relation type not given)
D-Methionine is linked to the complex of Ping_3538 [metN] + Ping_3537 [metI] + Ping_3536 [metQ] (relation type not given)
Urea is linked to the complex of Ping_2990 [urtE] + Ping_2989 [urtD] + Ping_2988 [urtC] + Ping_2987 [urtB] + Ping_2986 [urtA] (relation type not given)
Sucrose/Maltose/alpha,alpha-Trehalose is linked to the complex of Ping_2910 [aglE] + Ping_2913 [aglK]/Ping_1959 [msmX] + Ping_2912 [aglG] + Ping_2911 [aglF] (relation type not given)
alpha,alpha-Trehalose/Maltose is linked to Ping_2011 [malK]/Ping_2512 [malK] (relation type not given)
Cellobiose is linked to Ping_1959 [msmX] (relation type not given)
alpha-1,5-L-Arabinobiose/alpha-1,5-L-Arabinotriose/alpha-1,5-L-Arabinotetraose is linked to Ping_1959 [msmX] (relation type not given)
Chitobiose is linked to Ping_1959 [msmX] (relation type not given)
Phospholipid is linked to the complex of Ping_1680 [mlaF]/Ping_2887 [mlaF] + Ping_1681 [mlaE]/Ping_2886 [mlaE] + Ping_2884 [mlaC] + Ping_1679 [mlaD]/Ping_2885 [mlaD] + Ping_2883 [mlaB] (relation type not given)
D-Glucose/D-Mannose is linked to the complex of Ping_1959 [msmX] + Ping_1958 [gtsC] + Ping_1957 [gtsB] + Ping_1956 [gtsA]/Ping_2284 [gtsA] (relation type not given)
Adenosine/Inosine/Uridine is linked to the complex of Ping_1297 [bmpA] + Ping_1300 [nupC] + Ping_1298 [nupA] + Ping_1299 [nupB] (relation type not given)
AI-2/D-Ribose/D-Xylose is linked to the complex of Ping_0341 [rbsA]/Ping_2787 [rbsA]/Ping_2808 [rbsA] + Ping_0342 [rbsC] group (Ping_0342 [rbsC], Ping_2788 [rbsC], Ping_2789 [rbsC], Ping_2807 [rbsC]) + Ping_0343 [rbsB] group (Ping_0343 [rbsB], Ping_1110 [rbsB], Ping_1312 [rbsB], Ping_2790 [rbsB], Ping_2804 [rbsB], Ping_2806 [rbsB]) (relation type not given)
sn-Glycerol 3-phosphate is linked to the complex of Ping_2096 [ugpC] + Ping_2095 [ugpE] + Ping_2094 [ugpA] + Ping_2093 [ugpB] (relation type not given)
Glycerol is linked to the complex of Ping_3174 [glpS] + Ping_3171 [glpQ] + Ping_3172 [glpP] + Ping_3169 [glpV] + Ping_3173 [glpT] (relation type not given)

Genes
Ping_0047: taurine ABC transporter, periplasmic binding protein [K15551]
Ping_0049: ABC taurine transporter, binding protein inner membrane component [K15552]
Ping_0048: ABC transporter for nitrate/sulfonate/bicarbonate ATP-binding protein [K10831; EC 7.6.2.7]
Ping_2375: ABC transporter substrate-binding protein [K15598]
Ping_2376: ABC transporter substrate binding inner membrane protein [K15599]
Ping_2377: ABC transporter ATP-binding protein [K15600]
Ping_2166: molybdenum ABC transporter, periplasmic molybdate-binding protein [K02020]
Ping_2165: molybdate ABC transporter, inner membrane subunit [K02018]
Ping_2164: molybdate ABC transporter, ATPase subunit [K02017; EC 7.3.2.5]
modF (Ping_0976): ABC transporter for molybdenum ATP-binding protein ModF [K05776]
Ping_2746: ABC transporter periplasmic substrate-binding protein [K02012]
Ping_3007: ABC iron(III) transporter periplasmic binding protein [K02012]
Ping_2744: ABC transporter binding protein inner membrane protein [K02011]
Ping_3006: iron(III) ABC transporter, inner membrane binding component [K02011]
Ping_2745: ABC transporter ATP-binding protein [K02010; EC 7.2.2.7]
Ping_3005: ABC transporter ATP-binding protein [K02010; EC 7.2.2.7]
Ping_0385: thiamine ABC transporter, periplasmic binding protein [K02064]
Ping_0386: thiamine ABC transporter, inner membrane subunit [K02063]
Ping_0387: ABC transporter for thiamin ATP-binding protein [K02062; EC 7.6.2.15]
Ping_1238: Spermidine/putrescine-binding periplasmic protein-like protein [K11069]
Ping_0614: Substrate-binding region of ABC-type glycine betaine transport system [K02002]
Ping_2073: Substrate-binding region of ABC-type glycine betaine transport system [K02002]
Ping_3427: Substrate-binding region of ABC-type glycine betaine transport system [K02002]
Ping_0615: glycine betaine ABC transporter, binding protein inner membrane component [K02001]
Ping_2074: ABC transporter substrate binding inner membrane protein [K02001]
Ping_3425: ABC transporter substrate binding inner membrane protein [K02001]
Ping_0616: glycine betaine/L-proline ABC transporter, ATPase subunit [K02000; EC 7.6.2.9]
Ping_2075: glycine betaine/L-proline ABC transporter, ATPase subunit [K02000; EC 7.6.2.9]
Ping_3426: ABC transporter ATP-binding protein [K02000; EC 7.6.2.9]
Ping_2011: carbohydrate ABC transporter ATP-binding protein, CUT1 family [K10111; EC 7.5.2.-]
Ping_2512: carbohydrate ABC transporter ATP-binding protein, CUT1 family [K10111; EC 7.5.2.-]
Ping_1959: carbohydrate ABC transporter ATP-binding protein, CUT1 family [K10112; EC 7.5.2.-]
Ping_2910: trehalose-binding protein / maltose-binding protein / sucrose-binding protein [K10232]
Ping_2911: sucrose ABC transporter membrane protein / trehalose ABC transporter membrane protein / maltose ABC transporter membrane protein [K10233]
Ping_2912: trehalose ABC transporter membrane protein / sucrose ABC transporter membrane protein / maltose ABC transporter membrane protein [K10234]
Ping_2913: sucrose ABC transporter ATP-binding protein / trehalose ABC transporter ATP-binding protein / maltose ABC transporter ATP-binding protein [K10235]
Ping_2884: ABC-type transporter periplasmic protein [K07323]
Ping_1679: Mammalian cell entry related domain protein [K02067]
Ping_2885: Mammalian cell entry related domain protein [K02067]
Ping_1681: hypothetical protein DUF140 [K02066]
Ping_2886: ABC-type transporter inner membrane protein [K02066]
Ping_2883: hypothetical protein [K07122]
Ping_1680: ABC transporter ATP-binding protein [K02065]
Ping_2887: ABC transporter ATP-binding protein [K02065]
Ping_1297: nucleoside-binding protein [K07335]
Ping_1299: nucleoside ABC transporter membrane protein [K23535]
Ping_1300: nucleoside ABC transporter membrane protein [K23536]
Ping_1298: nucleoside ABC transporter ATP-binding protein [K23537]
Ping_1956: carbohydrate ABC transporter substrate-binding protein, CUT1 family [K17315]
Ping_2284: carbohydrate ABC transporter substrate-binding protein, CUT1 family [K17315]
Ping_1957: carbohydrate ABC transporter membrane protein 1, CUT1 family [K17316]
Ping_1958: carbohydrate ABC transporter membrane protein 2, CUT1 family [K17317]
Ping_0343: ribose-binding protein [K10439]
Ping_1110: monosaccharide ABC transporter substrate-binding protein, CUT2 family [K10439]
Ping_1312: monosaccharide ABC transporter substrate-binding protein, CUT2 family [K10439]
Ping_2790: monosaccharide ABC transporter substrate-binding protein, CUT2 family [K10439]
Ping_2804: monosaccharide ABC transporter substrate-binding protein, CUT2 family [K10439]
Ping_2806: monosaccharide ABC transporter substrate-binding protein, CUT2 family [K10439]
Ping_0342: ribose ABC transporter membrane protein [K10440]
Ping_2788: monosaccharide ABC transporter membrane protein, CUT2 family [K10440]
Ping_2789: monosaccharide ABC transporter membrane protein, CUT2 family [K10440]
Ping_2807: inner-membrane translocator [K10440]
Ping_0341: ribose ABC transporter ATP-binding protein [K10441; EC 7.5.2.7]
Ping_2787: monosaccharide ABC transporter ATP-binding protein, CUT2 family [K10441; EC 7.5.2.7]
Ping_2808: monosaccharide ABC transporter ATP-binding protein, CUT2 family [K10441; EC 7.5.2.7]
Ping_0340: ribose transport protein RbsD [K06726; EC 5.4.99.62]
Ping_3169: carbohydrate ABC transporter substrate-binding protein, CUT1 family [K17321]
Ping_3172: carbohydrate ABC transporter membrane protein 1, CUT1 family [K17322]
Ping_3171: carbohydrate ABC transporter membrane protein 2, CUT1 family [K17323]
Ping_3174: carbohydrate ABC transporter ATP-binding protein, CUT1 family [K17324]
Ping_3173: carbohydrate ABC transporter ATP-binding protein, CUT1 family [K17325]
Ping_2093: carbohydrate ABC transporter substrate-binding protein, CUT1 family [K05813]
Ping_2094: carbohydrate ABC transporter membrane protein 1, CUT1 family [K05814]
Ping_2095: carbohydrate ABC transporter membrane protein 2, CUT1 family [K05815]
Ping_2096: carbohydrate ABC transporter ATP-binding protein, CUT1 family [K05816; EC 7.6.2.10]
Ping_2409: phosphate ABC transporter substrate-binding protein, PhoT family [K02040]
Ping_2587: phosphate ABC transporter substrate-binding protein, PhoT family [K02040]
Ping_2588: phosphate ABC transporter substrate-binding protein, PhoT family [K02040]
Ping_2408: phosphate ABC transporter membrane protein 1, PhoT family [K02037]
pstC (Ping_2589): phosphate ABC transporter membrane protein 1, PhoT family [K02037]
Ping_2407: phosphate ABC transporter membrane protein 2, PhoT family [K02038]
pstA (Ping_2590): phosphate ABC transporter membrane protein 2, PhoT family [K02038]
Ping_2406: phosphate ABC transporter ATP-binding protein, PhoT family [K02036; EC 7.3.2.1]
Ping_2591: phosphate ABC transporter ATP-binding protein, PhoT family [K02036; EC 7.3.2.1]
Ping_1770: ABC phosphonate transporter periplasmic phosphonate-binding protein [K02044]
Ping_3695: ABC phosphonate transporter periplasmic phosphonate-binding protein [K02044]
Ping_1768: ABC transporter complex for phosphonate inner membrane binding subunit [K02042]
Ping_3693: ABC phosphonate transporter inner membrane protein [K02042]
Ping_1769: ABC transporter ATP-binding protein, predicted for phosphonate [K02041; EC 7.3.2.2]
Ping_3694: ABC phosphonate transporter ATP-binding protein [K02041; EC 7.3.2.2]
Ping_0296: amino acid ABC transporter substrate-binding protein, PAAT family [K09997]
Ping_2818: amino acid ABC transporter substrate-binding protein, PAAT family [K09969]
Ping_2822: amino acid ABC transporter substrate-binding protein, PAAT family [K09969]
Ping_2819: amino acid ABC transporter membrane protein 1, PAAT family [K09970]
Ping_2823: amino acid ABC transporter membrane protein 1, PAAT family [K09970]
Ping_2820: amino acid ABC transporter membrane protein 2, PAAT family [K09971]
Ping_2824: amino acid ABC transporter membrane protein 2, PAAT family [K09971]
Ping_2821: amino acid ABC transporter ATP-binding protein, PAAT family [K09972; EC 7.4.2.1]
Ping_2825: amino acid ABC transporter ATP-binding protein, PAAT family [K09972; EC 7.4.2.1]
Ping_1920: amino acid ABC transporter substrate-binding protein, PAAT family [K16961]
Ping_1919: amino acid ABC transporter membrane protein, PAAT family [K16962]
Ping_1918: amino acid ABC transporter ATP-binding protein, PAAT family [K16963]
Ping_2833: amino acid ABC transporter substrate-binding protein, PAAT family [K10022]
Ping_2831: amino acid ABC transporter membrane protein 2, PAAT family [K10023]
Ping_2832: amino acid ABC transporter membrane protein 1, PAAT family [K10024]
Ping_2834: amino acid ABC transporter ATP-binding protein, PAAT family [K10025; EC 7.4.2.1]
Ping_1517: amino acid ABC transporter substrate-binding protein, PAAT family [K23061]
Ping_1516: amino acid ABC transporter membrane protein 1, PAAT family [K23062]
Ping_1515: amino acid ABC transporter membrane protein 2, PAAT family [K23063]
Ping_1514: amino acid ABC transporter ATP-binding protein, PAAT family [K23064; EC 7.4.2.1]
Ping_3536: lipoprotein, YaeC family protein [K02073]
Ping_3537: ABC transporter substrate binding inner membrane protein [K02072]
Ping_3538: D-methionine ABC transporter, ATPase subunit [K02071]
Ping_2986: amino acid/amide ABC transporter substrate-binding protein, HAAT family [K11959]
Ping_2987: amino acid/amide ABC transporter membrane protein 1, HAAT family [K11960]
Ping_2988: amino acid/amide ABC transporter membrane protein 2, HAAT family [K11961]
Ping_2989: ABC transporter ATP-binding protein [K11962]
Ping_2990: amino acid/amide ABC transporter ATP-binding protein 2, HAAT family [K11963]
Ping_2192: ABC dipeptide transporter extracellular solute-binding protein, family 5 [K19226]
Ping_2193: peptide ABC transporter, protein inner membrane binding component [K19227]
sapC (Ping_2194): peptide ABC transporter, protein inner membrane binding component SapC [K19228]
Ping_2195: ABC oligopeptide/dipeptide transporter ATP-binding protein [K19229]
Ping_2196: ABC transporter ATP-binding protein predicted for antimicrobial peptide [K19230]
Ping_0289: ABC transporter extracellular solute-binding protein, family 5 [K13893]
Ping_0290: ABC transporter substrate binding inner membrane protein [K13894]
Ping_0291: ABC transporter binding protein inner membrane protein [K13895]
Ping_0292: ABC transporter foroligopeptide/dipeptide ATP-binding protein [K13896]
Ping_3461: ABC-2 type transporter permease protein [K09690]
Ping_3460: ABC transporter ATP-binding protein [K09691; EC 7.5.2.14]
Ping_2201: lipoprotein releasing system, transmembrane protein, LolC/E family protein [K09808]
Ping_2203: lipoprotein releasing system, transmembrane protein, LolC/E family protein [K09808]
Ping_2202: lipoprotein releasing system, ATP-binding protein [K09810; EC 7.6.2.-]
Ping_3021: Heme exporter protein D (CcmD) [K02196]
Ping_3022: heme exporter protein CcmC [K02195]
Ping_3023: heme exporter protein CcmB [K02194]
Ping_3024: heme exporter protein CcmA [K02193; EC 7.6.2.5]
Ping_0396: permease YjgP/YjgQ family protein [K07091]
Ping_0397: permease YjgP/YjgQ family protein [K11720]
Ping_2891: ABC transporter ATP-binding protein [K06861; EC 7.5.2.5]
Ping_1425: ABC-2 type transporter for copper permease protein [K19341]
Ping_1426: ABC transporter for copper ATP-binding protein [K19340]
ftsX (Ping_0625): cell division protein FtsX [K09811]
Ping_0624: cell division ATP-binding protein FtsE [K09812]
Ping_0900: lipid A ABC exporter, fused ATPase and inner membrane subunits MsbA [K11085; EC 7.5.2.6]
Ping_2331: ABC-type multidrug/protein/lipid transport system ATP-binding protein [K18889]
Ping_2332: ABC transporter ATP-binding and permease protein [K18890]
Ping_2616: ABC transporter ATP-binding protein [K24821]
Ping_0691: ABC transporter ATP-binding protein [K18893]
Ping_2844: ABC transporter ATP-binding protein [K12541]
Ping_3453: ABC transporter for cysteine ATP-binding protein [K16012]
Ping_3454: ABC transporter for cysteine ATP-binding protein [K16013]

Compounds on the reference map, across all species
Orthophosphate; L-Glutamate; D-Glucose; Heme; Manganese; Glycine; Zinc cation; L-Alanine; L-Lysine; L-Aspartate; Glutathione; Sulfate; L-Arginine; L-Glutamine; L-Serine; Copper; L-Ornithine; L-Phenylalanine; Urea; Nitrite; Sucrose; sn-Glycerol 3-phosphate; D-Fructose; Oligopeptide; Dipeptide; Choline; Glycerol; Biotin; D-Ribose; L-Leucine; Putrescine; L-Histidine; myo-Inositol; N-Acetyl-D-glucosamine; L-Proline; L-Amino acid; D-Mannose; Cobalt ion; D-Xylose; L-Valine; Cellobiose; L-Threonine; Maltose; Adenosine; Lactose; Nitrate; Taurine; Riboflavin; L-Arabinose; HCO3-; Nickel; Inosine; Uridine; Spermidine; Thiosulfate; Deoxyguanosine; D-Galacturonate; Lipopolysaccharide; Thiamine; Xylitol; Guanosine; Mannitol; L-Isoleucine; 5-Aminolevulinate; Pectate; Cytidine; Carnitine; L-Cystine; Raffinose; Erythritol; Deoxyuridine; Deoxyadenosine; Betaine; D-Sorbitol; D-Methionine; Phospholipid; Deoxycytidine; Choline sulfate; Cyclomaltodextrin; alpha,alpha-Trehalose; Orthophosphoric monoester; Hydroxyproline; Inositol 1-phosphate; 4-Trimethylammoniobutanoate; 4-Amino-5-hydroxymethyl-2-methylpyrimidine; Sodium cation; Cyanate; D-Allose; Phthalate; Xylobiose; Bacitracin; Chitobiose; Nopaline; D-Rhamnose; Xanthosine; Lipoprotein; Maltotriose; Maltodextrin; Oleandomycin; Isomaltotriose; Digalacturonate; 2-Aminoethylphosphonate; Galactose oligosaccharide; Methyl beta-D-galactoside; (E)-4-(Trimethylammonio)but-2-enoate; Octopine; Ciprofloxacin; Melibiose; Deoxyinosine; Vitamin B12; Fe(III)hydroxamate; Fe(III)dicitrate; Fe-enterobactin; Molybdate; Norfloxacin; Capsular polysaccharide; Lipo-oligosaccharide; Teichoic acid; Hemine; Sparfloxacin; Moxifloxacin; Polymyxin B; Colistin sulfate; Fe2+; Fe3+; Alkanesulfonate; Coelichelin; AI-2; Mannopine; Nickel(2+); N-Formyl-4-amino-5-aminomethyl-2-methylpyrimidine; alpha-1,5-L-Arabinobiose; alpha-1,5-L-Arabinotriose; alpha-1,5-L-Arabinotetraose; Aldotetraouronic acid; Tungstate; D-Galactofuranose; S-Methyl-L-cysteine; Maltotetraose
